Organism: Solanum tuberosum
Source: MapMan bin assignment (Mercator4 v7, UniTato)

Genes assigned to this bin (15):
Soltu.DM.09G005860, Soltu.DM.09G005880, Soltu.DM.02G023450, Soltu.DM.01G033710, Soltu.DM.03G012810, Soltu.DM.08G027920, Soltu.DM.06G006130, Soltu.DM.01G051210, Soltu.DM.05G026690, Soltu.DM.10G024050, Soltu.DM.10G017660, Soltu.DM.08G004420, Soltu.DM.09G005870, Soltu.DM.12G008140, Soltu.DM.11G023040

MapMan bin: Solute transport > channel-mediated transport > MIP-type intrinsic protein activities > plasma membrane intrinsic protein *(PIP)
Identifier: 24.3.1.2
Parent bin: Solute transport > channel-mediated transport > MIP-type intrinsic protein activities
